CMP-3-deoxy-D-manno-octulosonate biosynthesis in Symmachiella dynata

Class: Nucleotide-sugar biosynthesis. Proteins placed by automatic annotation (unreviewed entries).

Sub-pathway: CMP-3-deoxy-D-manno-octulosonate from 3-deoxy-D-manno-octulosonate and CTP
Step 1 of 1: 3-deoxy-manno-octulosonate cytidylyltransferase (EC 2.7.7.38). Genes: kpsU (Mal52_46240, A0A517ZUG8)
  3-deoxy-alpha-D-manno-oct-2-ulosonate + CTP = CMP-3-deoxy-beta-D-manno-octulosonate + diphosphate [RHEA:23448]
